AGORA2 Photobacterium damselae subsp damselae CIP 102761: Vitamin B2 metabolism
Organism: Photobacterium damselae subsp damselae CIP 102761
12 reactions and 17 genes.
Reactions are grouped by the subsystem they have in other AGORA2 strains.

1. 3,4-Dihydroxy-2-butanone-4-phosphate synthase (DB4PS), EC 4.1.99.12
   D-ribulose 5-phosphate(2-) → 3,4-dihydroxy-2-butanone 4-phosphate + Formate + H+  (cytoplasm)
   Genes: (VDA_RS09490 or VDA_RS06475) and (VDA_RS16985 or VDA_RS09490)
   MetaNetX MNXR26412

2. riboflavin synthase (RBFSa), EC 2.5.1.9
   4-(1-D-Ribitylamino)-5-aminouracil + 3,4-dihydroxy-2-butanone 4-phosphate → 6,7-Dimethyl-8-(1-D-ribityl)lumazine + 2 H2O + phosphate  (cytoplasm)
   Genes: VDA_RS09485
   MetaNetX MNXR82301

3. riboflavin synthase (RBFSb), EC 2.5.1.9
   2 6,7-Dimethyl-8-(1-D-ribityl)lumazine → 4-(1-D-Ribitylamino)-5-aminouracil + Riboflavin  (cytoplasm)
   Genes: VDA_RS07380 or VDA_RS09495
   MetaNetX MNXR84099

4. Riboflavin Kinase (RBFK), EC 2.7.1.26
   ATP + Riboflavin → ADP + FMN + H+  (cytoplasm)
   Genes: VDA_RS10575 and VDA_RS10575
   KEGG R00549; MetaNetX MNXR103429

5. FMN Adenylyltransferase (FMNAT), EC 2.7.7.2
   ATP + FMN + H+ → FAD + Diphosphate  (cytoplasm)
   Genes: VDA_RS10575 and VDA_RS10575
   Rhea 17240; KEGG R00161; MetaNetX MNXR95501

6. Ferroxidase (FERO), EC 1.16.3.1
   4 Fe2+ + 4 H+ + O2 → 4 Fe3+ + 2 H2O  (cytoplasm)
   Genes: VDA_RS13440 or VDA_RS20055
   MetaNetX MNXR2250

7. GTP cyclohydrolase II (GTPCII), EC 3.5.4.25
   GTP + 3 H2O → 2,5-Diamino-6-hydroxy-4-(5-phosphoribosylamino)-pyrimidine + Formate + 2 H+ + Diphosphate  (cytoplasm)
   Genes: VDA_RS09490 or VDA_RS06475
   MetaNetX MNXR2835

8. diaminohydroxyphosphoribosylaminopyrimidine deaminase (DHPPDA), EC 3.5.4.26
   2,5-Diamino-6-hydroxy-4-(5-phosphoribosylamino)-pyrimidine + H2O + H+ → 5-Amino-6-(5-phosphoribosylamino)uracil + Ammonium  (cytoplasm)
   Genes: VDA_RS09500 and (VDA_RS09500 or VDA_RS20240)
   MetaNetX MNXR82287

9. 5-amino-6-(5-phosphoribosylamino)uracil reductase (APRAUR), EC 1.1.1.193
   5-Amino-6-(5-phosphoribosylamino)uracil + H+ + NADPH → 5-Amino-6-(5-phosphoribitylamino)uracil + NADP+  (cytoplasm)
   Genes: VDA_RS09500
   MetaNetX MNXR745

10. pyrimidine phosphatase (PMDPHT), EC 3.1.3.-
   5-Amino-6-(5-phosphoribitylamino)uracil + H2O → 4-(1-D-Ribitylamino)-5-aminouracil + phosphate  (cytoplasm)
   MetaNetX MNXR4352

11. GTP diphosphokinase (GTPDPK), EC 2.7.6.5
   ATP + GTP → AMP + Guanosine 3-diphosphate 5-triphosphate + H+  (cytoplasm)
   Genes: VDA_RS00655 or VDA_RS13680
   MetaNetX MNXR69192

12. 5-Nucleotidase (dTMP) (NTD5_a), EC 3.1.3.35, 3.1.3.5, 3.1.3.89
   H2O + NMN → phosphate + N-Ribosylnicotinamide  (cytoplasm)
   Genes: VDA_RS01985 or VDA_RS15345 or VDA_RS16980 or VDA_RS18510
   MetaNetX MNXR15016

Genes: VDA_RS09500, VDA_RS09490, VDA_RS06475, VDA_RS16985, VDA_RS20240, VDA_RS13440, VDA_RS20055, VDA_RS10575, VDA_RS00655, VDA_RS13680, VDA_RS01985, VDA_RS15345, VDA_RS16980, VDA_RS18510, VDA_RS09485, VDA_RS07380, VDA_RS09495